Organism: Amycolatopsis xylanica. Proteins placed by automatic annotation (unreviewed entries).

Member: purine-nucleoside phosphorylase (EC 2.4.2.1). Genes: SAMN05421504_106446 (A0A1H3M247)
  a purine 2'-deoxy-D-ribonucleoside + phosphate = a purine nucleobase + 2-deoxy-alpha-D-ribose 1-phosphate [RHEA:36431]

Pathway: purine nucleoside salvage (purine metabolism) in Amycolatopsis xylanica.
